Protein modification > S-nitrosylation > S-nitrosoglutathione reductase (GSNOR)
Quercus lobata, MapMan bin assignment (PLAZA 5.0)

Identifier: 18.7.1
Parent bin: Protein modification > S-nitrosylation

Genes assigned to this bin (1):
- QL09p042442
